676728962 targets
Sisymbrium irio, PlantRegMap

Method: promoter scan with the factor's binding motif, no further support

Genes with the motif in their promoter (338):
676736340, 676716004, 676793912, 676778934, 676789560, 676713120, 676731766, 676744096, 676700366, 676782572, 676709498, 676794592, 676758018, 676746604, 676728440, 676771566, 676777724, 676785402, 676735132, 676785236, 676720718, 676775080, 676756100, 676792104, 676735238,
676791882, 676711694, 676767262, 676746898, 676740286, 676774998, 676741848, 676754416, 676726632, 676783482, 676761308, 676769650, 676722416, 676724480, 676707076, 676703178, 676778062, 676724300, 676761010, 676786046, 676739268, 676783890, 676736166, 676726934, 676778546,
676720658, 676789078, 676699750, 676755762, 676767162, 676762008, 676763180, 676724478, 676728684, 676768450, 676773378, 676787668, 676757202, 676738750, 676771232, 676715286, 676725952, 676718068, 676760038, 676739006, 676766022, 676732232, 676705200, 676709062, 676702440,
676772306, 676718674, 676744052, 676756026, 676734050, 676718168, 676704012, 676762918, 676725866, 676748896, 676768728, 676717764, 676748824, 676712236, 676704732, 676721288, 676757422, 676710824, 676703602, 676710434, 676746506, 676765584, 676714858, 676715172, 676719310,
676785936, 676701684, 676774012, 676709252, 676780650, 676726466, 676725528, 676742338, 676743112, 676787846, 676735616, 676759640, 676757424, 676771502, 676785318, 676745342, 676716590, 676734048, 676794728, 676772234, 676790830, 676769108, 676780456, 676782224, 676767546,
676722956, 676743514, 676776892, 676767904, 676775562, 676792958, 676785674, 676711060, 676776638, 676720168, 676745798, 676789074, 676705958, 676791458, 676790316, 676742350, 676783814, 676741654, 676702432, 676731238, 676735782, 676789072, 676790510, 676782748, 676774744,
676727546, 676718862, 676770618, 676701866, 676751570, 676777896, 676764914, 676777108, 676776672, 676716072, 676724000, 676785064, 676727984, 676781912, 676724374, 676708900, 676744050, 676713096, 676746622, 676727548, 676787216, 676742630, 676776858, 676705698, 676754722,
676742632, 676745004, 676769078, 676778008, 676732986, 676735772, 676726946, 676750214, 676771788, 676711842, 676729990, 676773002, 676783262, 676760364, 676759638, 676767796, 676696222, 676716290, 676730962, 676760498, 676740082, 676786528, 676754002, 676744788, 676764130,
676790138, 676783616, 676732476, 676741768, 676714138, 676792476, 676734908, 676784106, 676766684, 676718152, 676777484, 676773138, 676723138, 676761376, 676773854, 676768884, 676788544, 676775282, 676701134, 676740280, 676748466, 676747948, 676748200, 676790436, 676756006,
676765022, 676753580, 676737536, 676731102, 676715220, 676738562, 676740788, 676715514, 676792898, 676707054, 676757004, 676728442, 676751056, 676702922, 676757360, 676706268, 676777878, 676702446, 676760534, 676734470, 676790982, 676715736, 676752296, 676767642, 676773318,
676774708, 676735038, 676737444, 676755920, 676753006, 676781864, 676779768, 676793076, 676707352, 676730784, 676714108, 676782720, 676770706, 676792258, 676773334, 676778544, 676714894, 676726624, 676732698, 676776974, 676746222, 676748598, 676718110, 676711960, 676727196,
676748166, 676704032, 676733068, 676731912, 676776502, 676770210, 676722418, 676734910, 676731598, 676762276, 676779864, 676756052, 676778558, 676734508, 676720972, 676791338, 676714452, 676739566, 676703414, 676720232, 676769876, 676716324, 676747218, 676750358, 676780286,
676702606, 676747936, 676708644, 676724316, 676737140, 676748444, 676713428, 676712338, 676725874, 676771702, 676758016, 676773288, 676712994, 676784090, 676779140, 676740332, 676750930, 676703356, 676745918, 676704472, 676701818, 676779554, 676711944, 676770620, 676757650,
676784650, 676709450, 676751054, 676760578, 676736456, 676790046, 676782882, 676711602, 676703684, 676790360, 676715370, 676737528, 676720592
